Glutathione metabolism in Chitinophaga arvensicola

Class: Sulfur metabolism. Proteins placed by automatic annotation (unreviewed entries).

Member: glutathione gamma-glutamate hydrolase (EC 3.4.19.13); gamma-glutamyltransferase (EC 2.3.2.2). Genes: SAMN04488122_2602 (A0A1I0RC17)
  an S-substituted glutathione + H2O = an S-substituted L-cysteinylglycine + L-glutamate [RHEA:59468]
  an N-terminal (5-L-glutamyl)-[peptide] + an alpha-amino acid = 5-L-glutamyl amino acid + an N-terminal L-alpha-aminoacyl-[peptide] [RHEA:23904]
  glutathione + H2O = L-cysteinylglycine + L-glutamate [RHEA:28807]
